Glycine, serine and threonine metabolism in Centipeda timonae
Subsystem of 2754044.3 (emmamglass/ProbioticsAndWomensHealth), a genome-scale metabolic model of Centipeda timonae. It holds 20 reactions and 24 genes.
The model file names no subsystems; reactions are grouped by the subsystem or pathway that their identifiers have in BiGG, VMH, KEGG or MetaCyc, so a group may be only a fragment of its pathway.
The model names genes by KEGG entries, such as hlc:CHINAEXTREME09210. These are probably homologs, not this organism's own genes.

1. D-Glycerate Dehydrogenase, EC 1.1.1.26, 1.1.1.29, 1.1.1.81
   Glycerate + NAD <-> Hydroxypyruvate + NADH + H+  (cytosol)
   Genes: hlc:CHINAEXTREME09210 or selt:BCS37_00475

2. Rxn0-5234.M.Chlamyexp.L-Allo-Threonine, EC 4.1.2.48, 4.1.2.49, 4.1.2.5
   L-Allothreonine <-> Acetaldehyde + Glycine  (cytosol)
   Genes: selt:BCS37_00125

3. 5,10-Methylenetetrahydrofolate:glycine hydroxymethyltransferase, EC 2.1.2.1
   L-Serine + Tetrahydrofolate <-> Glycine + 5-10-Methylenetetrahydrofolate + H2O  (cytosol)
   Genes: selt:BCS37_00420 or selt:BCS37_07995 or selt:BCS37_00415

4. Threonine Aldolase, EC 4.1.2.5
   L-Threonine <-> Glycine + Acetaldehyde  (cytosol)
   Genes: selt:BCS37_00125

5. Glycine Transaminase, EC 2.6.1.4, 2.6.1.44
   L-Glutamate + Glyoxalate <-> 2-Oxoglutarate + Glycine  (cytosol)
   Genes: selt:BCS37_03345

6. 3Php Transaminase, EC 2.6.1.52
   phosphoserine + 2-Oxoglutarate <-> 3-Phosphonooxypyruvate + L-Glutamate  (cytosol)
   Genes: selt:BCS37_10595

7. Phosphoglycerate Dehydrogenase, EC 1.1.1.95
   NAD + 3-Phosphoglycerate <-> NADH + H+ + 3-Phosphonooxypyruvate  (cytosol)
   Genes: selo:AXE86_07075 or selt:BCS37_02650

8. ATP:L-homoserine O-phosphotransferase, EC 2.7.1.39
   L-Homoserine + ATP -> ADP + H+ + O-Phospho-L-homoserine  (cytosol)
   Genes: selt:BCS37_05040

9. O-Phospho-L-homoserine phospho-lyase (adding water), EC 4.2.3.1, 4.2.99.2
   O-Phospho-L-homoserine + H2O -> Phosphate + L-Threonine  (cytosol)
   Genes: selt:BCS37_02770 or selt:BCS37_00385

10. L-serine dehydratase, EC 4.3.1.19
   L-Threonine -> 2-Oxobutyrate + NH3  (cytosol)
   Genes: selt:BCS37_04695

11. D-Serine Ammonia-Lyase, EC 4.3.1.18
   D-Serine -> NH3 + Pyruvate  (cytosol)
   Genes: sele:ADJ74_04340

12. L-O-Phosphoserine phosphohydrolase, EC 3.1.3.3
   H2O + phosphoserine -> Phosphate + L-Serine  (cytosol)
   Genes: fpl:Ferp_0598

13. L-Serine Ammonia-Lyase, EC 4.2.1.13, 4.3.1.17, 4.3.1.19
   L-Serine -> Pyruvate + NH3  (cytosol)
   Genes: selt:BCS37_04695

14. Tryptophan Synthase, EC 4.2.1.20
   L-Serine + Indoleglycerol phosphate <-> H2O + L-Tryptophan + Glyceraldehyde3-phosphate  (cytosol)
   Genes: selt:BCS37_04580 or selt:BCS37_04575

15. Cdp-Diacylglycerol:L-Serine 3-Phosphatidyltransferase, EC 2.7.8.8
   L-Serine + CDP-diacylglycerol <-> CMP + H+ + ps_BS  (cytosol)
   Genes: selt:BCS37_04300

16. Creatine amidinohydrolase, EC 3.5.3.3
   Creatine + H2O -> Sarcosine + Urea  (cytosol)
   Genes: spse:SULPSESMR1_03417

17. Aspartate Kinase, EC 2.7.2.4
   ATP + L-Aspartate <-> ADP + 4-Phospho-L-aspartate  (cytosol)
   Genes: selt:BCS37_05160

18. Aspartate-Semialdehyde Dehydrogenase, EC 1.2.1.11
   4-Phospho-L-aspartate + NADPH + H+ <-> L-Aspartate4-semialdehyde + NADP + Phosphate  (cytosol)
   Genes: selt:BCS37_02800 or kci:CKCE_0405

19. Homoserine Dehydrogenase, EC 1.1.1.3
   NAD + L-Homoserine <-> NADH + H+ + L-Aspartate4-semialdehyde  (cytosol)
   Genes: sele:ADJ74_10115

20. Homoserine Dehydrogenase, EC 1.1.1.3
   NADP + L-Homoserine <-> NADPH + H+ + L-Aspartate4-semialdehyde  (cytosol)
   Genes: sele:ADJ74_10115